L-methionine biosynthesis via salvage pathway in Ascosphaera apis ARSEF 7405

Class: Amino-acid biosynthesis. Proteins placed by automatic annotation (unreviewed entries).

Sub-pathway: L-methionine from S-methyl-5-thio-alpha-D-ribose 1-phosphate
Step 1 of 6: S-methyl-5-thioribose-1-phosphate isomerase (EC 5.3.1.23). Genes: MRI1 (AAP_02281, A0A168A5J8)
  5-(methylsulfanyl)-alpha-D-ribose 1-phosphate = 5-(methylsulfanyl)-D-ribulose 1-phosphate [RHEA:19989]
Step 5 of 6: acireductone dioxygenase (Ni(2+)-requiring) (EC 1.13.11.53); acireductone dioxygenase (Fe(2+)-requiring) (EC 1.13.11.54). Genes: ADI1 (AAP_05039, A0A167VZE0)
  1,2-dihydroxy-5-(methylsulfanyl)pent-1-en-3-one + O2 = 3-(methylsulfanyl)propanoate + CO + formate + 2 H(+) [RHEA:14161]
  1,2-dihydroxy-5-(methylsulfanyl)pent-1-en-3-one + O2 = 4-methylsulfanyl-2-oxobutanoate + formate + 2 H(+) [RHEA:24504]
